Organism: Candidatus Nitrospira nitrificans. Proteins placed by automatic annotation (unreviewed entries).

Member: dTDP-4-dehydrorhamnose 3,5-epimerase (EC 5.1.3.13). Genes: rmlC (COMA2_160065, A0A0S4LCC0), rmlC (COMA2_170034, A0A0S4LEZ8)
  dTDP-4-dehydro-6-deoxy-alpha-D-glucose = dTDP-4-dehydro-beta-L-rhamnose [RHEA:16969]
Member: dTDP-4-dehydrorhamnose reductase (EC 1.1.1.133). Genes: COMA2_30005 (A0A0S4LHA9), rmlD (COMA2_200061, A0A0S4LJC7), COMA2_200072 (A0A0S4LJN0)
  dTDP-beta-L-rhamnose + NADP(+) = dTDP-4-dehydro-beta-L-rhamnose + NADPH + H(+) [RHEA:21796]

Pathway: dTDP-L-rhamnose biosynthesis (carbohydrate biosynthesis) in Candidatus Nitrospira nitrificans.
